A KEGG organism pathway
Organism: Reinekea forsetii (Prokaryotes > Bacteria > other Gammaproteobacteria > Reinekea)
Projected from a reference pathway through KEGG orthologs, so not all of it need apply to this organism.

Reactions
  sn-Glycerol 3-phosphate => 1-Acyl-sn-glycerol 3-phosphate. sn-Glycerol 3-phosphate + Acyl-CoA <=> 1-Acyl-sn-glycerol 3-phosphate + CoA (R00851, EC 2.3.1.15). Catalysed by glycerol-3-phosphate O-acyltransferase: REIFOR_01218.
  1-Acyl-sn-glycerol 3-phosphate => Phosphatidate. Phosphatidate + CoA <=> 1-Acyl-sn-glycerol 3-phosphate + Acyl-CoA (R02241, EC 2.3.1.51). Catalysed by 1-acyl-sn-glycerol-3-phosphate acyltransferase: REIFOR_03226.
  Glycerol => sn-Glycerol 3-phosphate. ATP + Glycerol <=> ADP + sn-Glycerol 3-phosphate (R00847, EC 2.7.1.30). Catalysed by glycerol kinase: REIFOR_00637.
  1,2-Diacyl-sn-glycerol => Phosphatidate. ATP + 1,2-Diacyl-sn-glycerol <=> ADP + Phosphatidate (R02240, EC 2.7.1.107). Catalysed by diacylglycerol kinase (ATP): REIFOR_01199.
  Digalactosyl-diacylglycerol => 1,2-Diacyl-3-beta-D-galactosyl-sn-glycerol. Digalactosyl-diacylglycerol + H2O <=> 1,2-Diacyl-3-beta-D-galactosyl-sn-glycerol + D-Galactose (R04470, EC 3.2.1.22). Catalysed by alpha-galactosidase: REIFOR_00812; alpha-galactosidase: REIFOR_02177.
  1,2-Diacyl-sn-glycerol => 1,2-Diacyl-3-alpha-D-glucosyl-sn-glycerol. UDP-glucose + 1,2-Diacyl-sn-glycerol <=> UDP + 1,2-Diacyl-3-alpha-D-glucosyl-sn-glycerol (R10850, EC 2.4.1.337). Catalysed by 1,2-diacylglycerol 3-alpha-glucosyltransferase: REIFOR_01713.
  D-Glyceraldehyde <=> D-Glycerate. D-Glyceraldehyde + NAD+ + H2O <=> D-Glycerate + NADH + H+ (R01752, EC 1.2.1.3). Catalysed by aldehyde dehydrogenase (NAD+): REIFOR_01351.
  D-Glycerate => 3-Phospho-D-glycerate. ATP + D-Glycerate <=> ADP + 3-Phospho-D-glycerate (R01514, EC 2.7.1.31). Catalysed by D-glycerate 3-kinase: REIFOR_01146.
  Acyl-[acyl-carrier protein] => Acyl phosphate. Acyl-[acyl-carrier protein] + Orthophosphate <=> Acyl phosphate + Acyl-carrier protein (R12240, EC 2.3.1.274). Catalysed by phosphate acyltransferase: plsX (REIFOR_01643).

The pathway described above: Glycerolipid metabolism - Reinekea forsetii
KEGG pathway rfo00561
Class: Metabolism > Lipid metabolism
